Protein processing in endoplasmic reticulum - Tunturiibacter gelidiferens
KEGG pathway tgi04141
Organism: Tunturiibacter gelidiferens (Prokaryotes > Bacteria > Acidobacteriota > Tunturiibacter)
The steps and any description are KEGG's general ones. This genome's genes are matched to them by orthology.
Only part of this genome's gene assignments is listed here.
Class: Genetic Information Processing > Folding, sorting and degradation

[Genes]
  htpG (RBB81_15940): molecular chaperone HtpG [K04079]
